Tetrahydrofolylpolyglutamate biosynthesis in Zalophus californianus

Class: Cofactor biosynthesis. Proteins placed by automatic annotation (unreviewed entries).

Member: tetrahydrofolate synthase (EC 6.3.2.17). Genes: FPGS (A0A6J2ENN3)
  (6S)-5,6,7,8-tetrahydrofolyl-(gamma-L-Glu)(n) + L-glutamate + ATP = (6S)-5,6,7,8-tetrahydrofolyl-(gamma-L-Glu)(n+1) + ADP + phosphate + H(+) [RHEA:10580]
